Organism: Homo sapiens
Evidence: text mining, prediction, high-throughput screens or automatic expansion of pathway diagrams; not curated as such by hand

Text-mined or predicted regulation:
- Transcription factors without a cited paper, each regulates transcription of [this gene product]: CTCF, EGR1, FOXA1, FOXP1, GATA2, HNF4A, MITF, PRDM14, SOX2, STAT1, TAL1, TFAP2C [PAZAR, DoRothEA confidence D]

Target: CHSY3
Identifier: Q70JA7
Protein name: Chondroitin sulfate synthase 3